Organism: Sylvia atricapilla. Proteins placed by automatic annotation (unreviewed entries).

Sub-pathway: isocitrate from oxaloacetate
Step 2 of 2: aconitate hydratase (EC 4.2.1.3). Genes: Aco2 (SYLATR_R12220, A0A7K7EEK8)
  citrate = D-threo-isocitrate [RHEA:10336]

Sub-pathway: succinate from succinyl-CoA (ligase route)
Step 1 of 1: succinate--CoA ligase (ADP-forming) (EC 6.2.1.5). Genes: Sucla2 (SYLATR_R06956, A0A7K7E848)
  succinate + ATP + CoA = succinyl-CoA + ADP + phosphate [RHEA:17661]
Step 1 of 1: succinate--CoA ligase (GDP-forming) (EC 6.2.1.4). Genes: Suclg2 (SYLATR_R10777, A0A7K7EQG5)
  GTP + succinate + CoA = succinyl-CoA + GDP + phosphate [RHEA:22120]

Sub-pathway: fumarate from succinate (eukaryal route)
Step 1 of 1: succinate dehydrogenase (EC 1.3.5.1). Genes: Sdhb (SYLATR_R03821, A0A7K7EVG5)
  a quinone + succinate = fumarate + a quinol [RHEA:40523]

Sub-pathway: (S)-malate from fumarate
Step 1 of 1: fumarate hydratase (EC 4.2.1.2). Genes: Fh (SYLATR_R05957, A0A7K7E5E6)
  (S)-malate = fumarate + H2O [RHEA:12460]

Pathway: tricarboxylic acid cycle (carbohydrate metabolism) in Sylvia atricapilla.
